Amino acid metabolism > degradation > threonine > threonine aldolase
Helianthus annuus, MapMan bin assignment (PLAZA 5.0)

Identifier: 4.2.5.1
Parent bin: Amino acid metabolism > degradation > threonine

Genes assigned to this bin (2):
- HanXRQChr14g0455221
- HanXRQChr07g0194851
